Organism: Duganella rivi. Proteins placed by automatic annotation (unreviewed entries).

Sub-pathway: dUMP from dCTP (dUTP route)
Step 1 of 2: dCTP deaminase (EC 3.5.4.13). Genes: dcd (GTP45_11970, A0A7X4GRZ4)
  dCTP + H2O + H(+) = dUTP + NH4(+) [RHEA:22680]
Step 2 of 2: dUTP diphosphatase (EC 3.6.1.23). Genes: dut (GTP45_17230, A0A7X4GS04)
  dUTP + H2O = dUMP + diphosphate + H(+) [RHEA:10248]

Pathway: dUMP biosynthesis (pyrimidine metabolism) in Duganella rivi.
